Tetrahydrofolate biosynthesis in Penicillium solitum

Class: Cofactor biosynthesis. Proteins placed by automatic annotation (unreviewed entries).

Sub-pathway: 4-aminobenzoate from chorismate
Step 1 of 2: aminodeoxychorismate synthase (EC 2.6.1.85). Genes: PENSOL_c009G06523 (A0A1V6RAF4)
  chorismate + L-glutamine = 4-amino-4-deoxychorismate + L-glutamate [RHEA:11672]

Sub-pathway: 7,8-dihydrofolate from 2-amino-4-hydroxy-6-hydroxymethyl-7,8-dihydropteridine diphosphate and 4-aminobenzoate
Step 1 of 2: dihydropteroate synthase (EC 2.5.1.15); 2-amino-4-hydroxy-6-hydroxymethyldihydropteridine diphosphokinase (EC 2.7.6.3); dihydroneopterin aldolase (EC 4.1.2.25). Genes: PENSOL_c022G11994 (A0A1V6R0Z0)
  (7,8-dihydropterin-6-yl)methyl diphosphate + 4-aminobenzoate = 7,8-dihydropteroate + diphosphate [RHEA:19949]
  6-hydroxymethyl-7,8-dihydropterin + ATP = (7,8-dihydropterin-6-yl)methyl diphosphate + AMP + H(+) [RHEA:11412]
  7,8-dihydroneopterin = 6-hydroxymethyl-7,8-dihydropterin + glycolaldehyde [RHEA:10540]

Not placed at a step:
Other members. Genes: PENSOL_c042G06443 (A0A1V6QT24)
